Organism: Oryza glaberrima. PlantSEED functional roles with their genes and reactions; genes were assigned by protein similarity to curated Arabidopsis enzymes.

Transketolase (EC 2.2.1.1)
  genes: LOC127776848 (ORGLA06G0021300)
  Glyceraldehyde3-phosphate + beta-D-Fructose 6-phosphate <=> D-Xylulose5-phosphate + D-Erythrose4-phosphate
  Glyceraldehyde3-phosphate + Sedoheptulose7-phosphate <=> ribose-5-phosphate + D-Xylulose5-phosphate
6-phosphogluconate dehydrogenase, decarboxylating (EC 1.1.1.44)
  genes: LOC127776762 (ORGLA06G0007200), ORGLA11G0117000
  NADP + 6-Phospho-D-gluconate <=> NADPH + CO2 + D-Ribulose5-phosphate
  NAD + 6-Phospho-D-gluconate <=> NADH + CO2 + D-Ribulose5-phosphate
Ribulose-phosphate 3-epimerase (EC 5.1.3.1)
  genes: ORGLA03G0049300, LOC127784062 (ORGLA09G0121000)
  D-Ribulose5-phosphate <=> D-Xylulose5-phosphate
Transaldolase (EC 2.2.1.2)
  genes: ORGLA04G0277000, LOC127782747 (ORGLA08G0026400)
  Glyceraldehyde3-phosphate + Sedoheptulose7-phosphate <=> D-Erythrose4-phosphate + beta-D-Fructose 6-phosphate
Glucose-6-phosphate 1-dehydrogenase (EC 1.1.1.49)
  genes: LOC127764797 (ORGLA02G0197800), LOC127766086 (ORGLA03G0146200), LOC127769079 (ORGLA03G0198400), LOC127770347 (ORGLA04G0136600), LOC127779532 (ORGLA07G0094200)
  NADP + beta-D-Glucose 6-phosphate <=> NADPH + H+ + 6-phospho-D-glucono-1-5-lactone
6-phosphogluconolactonase (EC 3.1.1.31), eukaryotic type
  genes: LOC127767627 (ORGLA03G0200500), LOC127780008 (ORGLA07G0223600), LOC127785308 (ORGLA09G0134500)
  H2O + 6-phospho-D-glucono-1-5-lactone => H+ + 6-Phospho-D-gluconate
Ribose 5-phosphate isomerase A (EC 5.3.1.6)
  genes: LOC127780799 (ORGLA07G0041900)
  ribose-5-phosphate <=> D-Ribulose5-phosphate

PlantSEED subsystem: Pentose phosphate pathway.
Class: Central Carbon
MetaCyc pathways covered: pentose phosphate pathway (non-oxidative branch); pentose phosphate pathway (oxidative branch) I